# Predicted complex ANO10-ATP8A1-KCNT2-SLC17A2 and others
Organism: Homo sapiens
Complex Portal accession: CPX-22407

Components:
- SLC17A2 (Sodium-dependent phosphate transport protein 3, UniProt O00624)
- SLC43A1 (Large neutral amino acids transporter small subunit 3, UniProt O75387)
- KCNT2 (Potassium channel subfamily T member 2, UniProt Q6UVM3)
- ANO10 (Anoctamin-10, UniProt Q9NW15)
- ATP8A1 (Phospholipid-transporting ATPase IA, UniProt Q9Y2Q0)

hu.MAP: huMAP3_15029.1
Evidence: machine learning method evidence used in automatic assertion (ECO:0008004)